L-serine biosynthesis in Steinernema glaseri

Class: Amino-acid biosynthesis. Proteins placed by automatic annotation (unreviewed entries).

Other members. Genes: A0A1I7XX77, A0A1I7Y9U7
